Metabolism of steroids

Organism: Danio rerio
Source: Reactome R-DRE-8957322; GO: steroid metabolic process (GO:0008202)

Inferred computationally, by protein orthology, from the curated human pathway; names of forms and residue numbers follow that pathway's proteins.

Evidence (PubMed): 15951480, 1390320, 15583024, 18974038, 12543708

Parent pathway: Metabolism of lipids
Sub-pathways:
- Cholesterol biosynthesis
- Vitamin D (calciferol) metabolism
- Regulation of cholesterol biosynthesis by SREBP (SREBF)
- Bile acid and bile salt metabolism
- Metabolism of steroid hormones

Members (sub-pathways included) (95): A0A0R4ICL4, E7FEI0, F1QB82, F1QEV3, Q1LW95, abcb11a, acat2, acot8, akr1b1.1, akr1b1.2, amacr, arv1, cga, ch25h, cyp11a1.1, cyp17a1, cyp19a1a, cyp21a2, cyp24a1, cyp27a1.1, cyp27b1, cyp2r1, cyp39a1, cyp46a1.1, cyp51a1, cyp7a1, cyp8b1.1, dhcr24, dhcr7, ebp, fabp6, fdps, fdx1, fdx2, fdxr, gc, ggps1, hmgcra, hsd11b1la, hsd11b1lb, hsd11b2, hsd17b1, hsd17b12a, hsd17b14, hsd17b3, hsd17b7, hsd3b1, hsd3b2, idi1, kpnb1, lbr, lhb, lss, mbtps2, msmo1, mvda, mvk, ncoa1, ncoa2, nr1h4, nsdhl, osbpl1a, osbpl2a, osbpl3b, osbpl9, pias4a, plpp6, pmvk, pomca, ran, rxraa, sc5d, scp2a, si:ch211-186e20.7, slc10a1, slc10a2, slc27a2a, slco1c1, slco1f2, slco1f3, slco1f4, sqlea, srd5a1, srd5a2a, srd5a3, srebf1, srebf2, star, stard3, stard3nl, sumo2b, tm7sf2, ube2ib, vdra, zgc:158482